Organism: Marinobacter subterrani. Proteins placed by automatic annotation (unreviewed entries).

Member: diacylglycerol O-acyltransferase (EC 2.3.1.20). Genes: Msub_20212 (A0A0J7J505), Msub_20832 (A0A0J7J6M6), Msub_12315 (A0A0J7JE96), Msub_12593 (A0A0J7JF23), Msub_12689 (A0A0J7JFB4)
  an acyl-CoA + a 1,2-diacyl-sn-glycerol = a triacyl-sn-glycerol + CoA [RHEA:10868]

Pathway: triacylglycerol biosynthesis (glycerolipid metabolism) in Marinobacter subterrani.
